Pentose phosphate pathway in Marinococcus halotolerans DSM 16375
Subsystem of EMBL GEMs Marinococcus halotolerans DSM 16375, a genome-scale metabolic model of Marinococcus halotolerans DSM 16375. It holds 11 reactions and 12 genes.
The model file names no subsystems; reactions are grouped by the subsystem or pathway that their identifiers have in BiGG, VMH, KEGG or MetaCyc, so a group may be only a fragment of its pathway.

reaction | equation | compartment | EC | gene rule | PMID
EDD: 6-phosphogluconate dehydratase | 6-Phospho-D-gluconate → 2-Dehydro-3-deoxy-D-gluconate 6-phosphate + H2O | cytosol | 4.2.1.12 | WP_051143864.1 | -
EDA: 2-dehydro-3-deoxy-phosphogluconate aldolase | 2-Dehydro-3-deoxy-D-gluconate 6-phosphate → Glyceraldehyde 3-phosphate + Pyruvate | cytosol | 4.1.2.55 | WP_022794821.1 or WP_022795092.1 | -
TALA: Transaldolase | Glyceraldehyde 3-phosphate + Sedoheptulose 7-phosphate ⇌ D-Erythrose 4-phosphate + D-Fructose 6-phosphate | cytosol | 2.2.1.2 | WP_022794594.1 | -
FBA3: Sedoheptulose 1,7-bisphosphate D-glyceraldehyde-3-phosphate-lyase | Sedoheptulose 1,7-bisphosphate ⇌ Dihydroxyacetone phosphate + D-Erythrose 4-phosphate | cytosol | 4.1.2.13 | WP_022793268.1 | -
TKT2: Transketolase | D-Erythrose 4-phosphate + D-Xylulose 5-phosphate ⇌ D-Fructose 6-phosphate + Glyceraldehyde 3-phosphate | cytosol | 2.2.1.1 | WP_040880475.1 | -
TKT1: Transketolase | Alpha-D-Ribose 5-phosphate + D-Xylulose 5-phosphate ⇌ Glyceraldehyde 3-phosphate + Sedoheptulose 7-phosphate | cytosol | 2.2.1.1 | WP_040880475.1 | -
PFK_3: Phosphofructokinase (s7p) | ATP + Sedoheptulose 7-phosphate → ADP + H+ + Sedoheptulose 1,7-bisphosphate | cytosol | 2.7.1.11 | - | -
G6PI: Glucose 6 phosphate isomerase | D-Glucose 6-phosphate ⇌ Beta D glucose 6 phosphate | cytosol | 5.3.1.9 | WP_022794121.1 | -
GND: Phosphogluconate dehydrogenase | 6-Phospho-D-gluconate + Nicotinamide adenine dinucleotide phosphate → CO2 + Nicotinamide adenine dinucleotide phosphate - reduced + D-Ribulose 5-phosphate | cytosol | 1.1.1.44 | WP_022795109.1 | -
RPE: Ribulose 5-phosphate 3-epimerase | D-Ribulose 5-phosphate ⇌ D-Xylulose 5-phosphate | cytosol | 5.1.3.1 | WP_022792730.1 | -
RPI: Ribose-5-phosphate isomerase | Alpha-D-Ribose 5-phosphate ⇌ D-Ribulose 5-phosphate | cytosol | 5.3.1.6 | WP_022793006.1 or WP_022793440.1 or WP_022794582.1 | -